DUMP biosynthesis in Brachybacterium paraconglomeratum

Class: Pyrimidine metabolism. Proteins placed by automatic annotation (unreviewed entries).

Sub-pathway: dUMP from dCTP
Step 1 of 1: dCTP deaminase (dUMP-forming) (EC 3.5.4.30). Genes: dcd (DS079_10765, A0A426SJ80)
  dCTP + 2 H2O = dUMP + NH4(+) + diphosphate [RHEA:19205]
